Organism: Setaria italica
Source: MapMan bin assignment (PLAZA 5.0)

Factor (1):
Seita.9G548200

MapMan bin: Cellular respiration > oxidative phosphorylation > NADH dehydrogenase complex > assembly
Identifier: 2.4.1.5
Parent bin: Cellular respiration > oxidative phosphorylation > NADH dehydrogenase complex
Child terms with annotated genes: Cellular respiration > oxidative phosphorylation > NADH dehydrogenase complex > assembly > assembly factor (CIAF1) (1)
